UDP-alpha-D-glucuronate biosynthesis in Yoonia vestfoldensis SKA53

Class: Nucleotide-sugar biosynthesis. Proteins placed by automatic annotation (unreviewed entries).

Sub-pathway: UDP-alpha-D-glucuronate from UDP-alpha-D-glucose
Step 1 of 1: UDP-glucose 6-dehydrogenase (EC 1.1.1.22). Genes: SKA53_11163 (A3V207), SKA53_05068 (A3V6A7)
  UDP-alpha-D-glucose + 2 NAD(+) + H2O = UDP-alpha-D-glucuronate + 2 NADH + 3 H(+) [RHEA:23596]
